Chorismate biosynthesis in Acetobacter vaccinii

Class: Metabolic intermediate biosynthesis. Proteins placed by automatic annotation (unreviewed entries).

Sub-pathway: chorismate from D-erythrose 4-phosphate and phosphoenolpyruvate
Step 2 of 7: 3-dehydroquinate synthase (EC 4.2.3.4); shikimate kinase (EC 2.7.1.71). Genes: aroK (FLP30_01205, A0A5C1YN79)
  7-phospho-2-dehydro-3-deoxy-D-arabino-heptonate = 3-dehydroquinate + phosphate [RHEA:21968]
  shikimate + ATP = 3-phosphoshikimate + ADP + H(+) [RHEA:13121]
Step 3 of 7: 3-dehydroquinate dehydratase (EC 4.2.1.10). Genes: aroQ (FLP30_05405, A0A5C1YLR6)
  3-dehydroquinate = 3-dehydroshikimate + H2O [RHEA:21096]
Step 4 of 7: shikimate dehydrogenase (NADP(+)) (EC 1.1.1.25). Genes: aroE (FLP30_01030, A0A5C1YJV4)
  shikimate + NADP(+) = 3-dehydroshikimate + NADPH + H(+) [RHEA:17737]
Step 6 of 7: 3-phosphoshikimate 1-carboxyvinyltransferase (EC 2.5.1.19). Genes: aroA (FLP30_03990, A0A5C1YPJ4)
  3-phosphoshikimate + phosphoenolpyruvate = 5-O-(1-carboxyvinyl)-3-phosphoshikimate + phosphate [RHEA:21256]
Step 7 of 7: chorismate synthase (EC 4.2.3.5). Genes: aroC (FLP30_12090, A0A5C1YRG2)
  5-O-(1-carboxyvinyl)-3-phosphoshikimate = chorismate + phosphate [RHEA:21020]
